D-glycero-D-manno-heptose 7-phosphate biosynthesis in Klebsiella pneumoniae IS43

Class: Carbohydrate biosynthesis. Proteins placed by automatic annotation (unreviewed entries).

Sub-pathway: D-glycero-alpha-D-manno-heptose 7-phosphate and D-glycero-beta-D-manno-heptose 7-phosphate from sedoheptulose 7-phosphate
Step 1 of 1: D-sedoheptulose-7-phosphate isomerase (EC 5.3.1.28). Genes: gmhA (W1DSW3)
  2 D-sedoheptulose 7-phosphate = D-glycero-alpha-D-manno-heptose 7-phosphate + D-glycero-beta-D-manno-heptose 7-phosphate [RHEA:27489]
